CLK3
Organism: Homo sapiens
Modification: phosphorylation
Evidence: text mining, prediction, high-throughput screens or automatic expansion of pathway diagrams; not curated as such by hand; the effect may be indirect
Protein name: Dual specificity protein kinase CLK3

Proteins and sites reported downstream:
HLCS: Ser79 [PhosphoNetworks]
PPP1R13L: Ser316 [PhosphoNetworks]
PPP2R5D: Ser88 [PhosphoNetworks]; Ser89 [PhosphoNetworks]
PRKCD: Ser302 [PhosphoNetworks]; Ser304 [PhosphoNetworks]
SRSF1: Ser199 [PhosphoNetworks]; Ser201 [PhosphoNetworks]; Ser205 [PhosphoNetworks]; Ser225 [PhosphoNetworks]; Ser227 [PhosphoNetworks]; Ser231 [PhosphoNetworks]; Ser238 [PhosphoNetworks]; Ser242 [PhosphoNetworks]; Ser244 [PhosphoNetworks]